A KEGG organism pathway
Organism: Mycobacterium kokjensenii (Prokaryotes > Bacteria > Actinomycetota > Mycolicibacter)
Derived from the reference map by orthology, which does not show that the pathway is active here.
Only part of this genome's gene assignments is listed here.

Reactions
* 4-Hydroxy-2-oxopentanoate => Pyruvate + Acetaldehyde. Acetaldehyde + Pyruvate <=> 4-Hydroxy-2-oxopentanoate (R00750, EC 4.1.3.39). Catalysed by 4-hydroxy 2-oxovalerate aldolase: dmpG (MU0083_003431).
* Acetaldehyde <=> Acetyl-CoA. Acetaldehyde + CoA + NAD+ <=> Acetyl-CoA + NADH + H+ (R00228, EC 1.2.1.10). Catalysed by acetaldehyde dehydrogenase: MU0083_003432.

Name of this pathway: Xylene degradation - Mycobacterium kokjensenii
KEGG pathway mkk00622
Class: Metabolism > Xenobiotics biodegradation and metabolism
